Organism: Homo sapiens

Components:
- ARPC2 (Actin-related protein 2/3 complex subunit 2, UniProt O15144)
- ARPC4 (Actin-related protein 2/3 complex subunit 4, UniProt P59998)
- ACTR3 (Actin-related protein 3, UniProt P61158)
- ACTR2 (Actin-related protein 2, UniProt P61160)
- CHURC1 (Protein Churchill, UniProt Q8WUH1)
- ACTR3B (Actin-related protein 3B, UniProt Q9P1U1)

hu.MAP: huMAP3_08269.1
Evidence: machine learning method evidence used in automatic assertion (ECO:0008004)

Complex: Predicted complex ACTR2-ACTR3-ACTR3B-ARPC2 and others
Complex Portal accession: CPX-24407